Coxiella burnetii RSA 493

Carbohydrate-active enzymes of this genome, by CAZy family (locus or protein name [GenBank protein]).
Taxonomy ID: 227377
Lineage: cellular organisms; Bacteria; Pseudomonadati; Pseudomonadota; Gammaproteobacteria; Legionellales; Coxiellaceae; Coxiella; Coxiella burnetii
Glycoside Hydrolases (GH) in 13 proteins; GlycosylTransferases (GT) in 18 proteins; Carbohydrate Esterases (CE) in 1 proteins; Carbohydrate-Binding Modules (CBM) in 1 proteins

GH3 (1): CBU1077 (NagZ) [AAO90590.1]
GH18 (2): CBU2045 [AAO91530.1]; CBU1125 [AAO90638.1]
GH23 (1): CBU1103 [AAO90616.1]
GH23+CBM50+CBM50+CBM50 (1): CBU0313 [AAO89870.2]
GH24 (1): CBU1031 [AAO90549.1]
GH37 (1): CBU1346 [AAO90849.1]
GH102 (1): CBU_1111 [AAO90624.1]
GH103 (2): CBU_0925 [AAO90452.1]; CBU_0548 [AAO90094.1]
GHnc (3): CBU_2065 [AAO91550.1]; CBU_0498 [AAO90046.1]; CBU_0987 [AAO90508.2]
GT2 (5): CBU0690 [AAO90234.2]; CBU1657 [AAO91153.1]; CBU1057 [AAO90572.1]; CBU0578 [AAO90122.1]; CBU0694 [AAO90238.1]
GT4 (4): CBU0838 [AAO90372.1]; CBU0841 [AAO90375.1]; CBU0839 [AAO90373.1]; CBU0843 [AAO90377.1]
GT9 (2): CBU2004 [AAO91493.1]; CBU1661 (RfaF) [AAO91157.1]
GT19 (1): CBU0620 (LpxB) [AAO90164.1]
GT28 (1): CBU0135 (MurG) [AAO89699.1]
GT30 (1): CBU0063 (KdtA) [AAO89630.1]
GT51 (1): CBU1887 (PonA) [AAO91378.1]
GT119 (2): CBU_0132 (FtsW) [AAO89696.1]; CBU_0549 (RodA) [AAO90095.2]
GT121 (1): CBU_1659 [AAO91155.2]
CE11 (1): CBU0142 (LpxC) [AAO89706.1]